UTP and CTP dephosphorylation II

Organism: Phyllostachys edulis
Source: MosobambooCyc enzyme list, placed on PMN pathways by enzyme name (computationally predicted pathway/genome database)

Identifier: PWY-7177
Synonyms: pyrimidine nucleotides dephosphorylation
Pathway class: UTP and CTP Dephosphorylation
Evidence in the reference record: computational

Summary (from the reference record of this pathway):
The key enzyme of this pathway is apyrase (EC 3.6.1.5, apyrase). Apyrases are active against both di- and triphosphate nucleotides (NDPs and NTPs) and hydrolyze NTPs to nucleotide monophosphates (NMPs) in two distinct successive phosphate-releasing steps, with NDPs as intermediates. They are widely distributed in eukaryotic cells from yeast [PMID 10409709] to mammals [PMID 9556635], but similar enzymes have also been reported in bacteria [PMID 15576788]. They differ from ATPases, which specifically hydrolyze ATP, by hydrolyzing both ATP and ADP (although the relative rates of ATP and ADP hydrolysis differ depending on the species) [PMID 8611638]. Apyrases can be divided into ecto-apyrases, in which the catalytic domain is outside the cell [PMID 7721538], and endo-apyrases, with the catalytic site inside the cell [PMID 8611638]. Ecto-apyrases participate in neurotransmission, blood platelet aggregation, and pressure regulation. Endo-apyrases are involved in protein glycosylation and sugar level control and in regulation of membrane integrity. Apyrases are well studied in lower [PMID 8703025, 10409709, 12686557] and higher eukaryotes [PMID 9364474, 11985621, 15122917, 16752921], and less so in plants [PMID 8579614, 17434987]. They appear to be absent from bacteria and archaea. Apyrases are involved in many functions, and the pathway may be utilized in different capacities depending on specific cases. One case that has been studied involves protein and lipid glycosylation within the Golgi apparatus. NDP-sugars are synthesized in the cytosol and translocated into the Golgi lumen via specific membrane carriers. After transfer of sugar residues to proteins and lipids by galactosyltransferases, the resulting NDPs is likely hydrolyzed by the apyrases to NMPs. In this way, the NDPs, which are highly inhibitory to galactosyltransferases, do not accumulate in the lumen of the Golgi apparatus. The NMPs then exit the Golgi lumen by exchange with new cytosolic NDP-sugars via an anti-porter [PMID 9204706, 10409709].

Reaction steps:
1. ATP + UTP + L-glutamine + H2O => 2 H+ + ADP + phosphate + CTP + L-glutamate (EC 6.3.4.2; CTPSYN-RXN)
   enzyme: CTP synthetase, encoded by PH02Gene33401, PH02Gene14527, PH02Gene20647, PH02Gene26946, PH02Gene33569, PH02Gene04199, PH02Gene05031, PH02Gene07375, PH02Gene01882, PH02Gene23326, PH02Gene46208, PH02Gene01691, PH02Gene06351, PH02Gene22243, PH02Gene17339, PH02Gene19986
2. 2 H2O + CTP => 2 H+ + 2 phosphate + CMP (EC 3.6.1.5; RXN-12200)
   no enzyme is linked to this step in the database
3. 2 H2O + UTP => 2 H+ + 2 phosphate + UMP (EC 3.6.1.5; RXN-12199)
   no enzyme is linked to this step in the database

Genes (16): PH02Gene33401, PH02Gene14527, PH02Gene20647, PH02Gene26946, PH02Gene33569, PH02Gene04199, PH02Gene05031, PH02Gene07375, PH02Gene01882, PH02Gene23326, PH02Gene46208, PH02Gene01691, PH02Gene06351, PH02Gene22243, PH02Gene17339, PH02Gene19986
